Pathway: Inositol phosphate metabolism - Deinococcus wulumuqiensis
KEGG pathway dwu00562
Organism: Deinococcus wulumuqiensis (Prokaryotes > Bacteria > Deinococcota > Deinococcus)
Genes are placed on KEGG's reference pathway by orthology. The organism may not use every step.
Class: Metabolism > Carbohydrate metabolism

Reactions:
- 1D-myo-Inositol 3-phosphate => myo-Inositol. 1D-myo-Inositol 3-phosphate + H2O <=> myo-Inositol + Orthophosphate (R01187, EC 3.1.3.25). Catalysed by myo-inositol-1(or 4)-monophosphatase: DVJ83_06075.
- Inositol 1-phosphate => myo-Inositol. Inositol 1-phosphate + H2O <=> myo-Inositol + Orthophosphate (R01185, EC 3.1.3.25). Catalysed by myo-inositol-1(or 4)-monophosphatase: DVJ83_06075.
- Glycerone phosphate => D-Glyceraldehyde 3-phosphate. D-Glyceraldehyde 3-phosphate <=> Glycerone phosphate (R01015, EC 5.3.1.1). Catalysed by triosephosphate isomerase (TIM): DVJ83_04050.
- myo-Inositol 4-phosphate => myo-Inositol. myo-Inositol 4-phosphate + H2O <=> myo-Inositol + Orthophosphate (R01186, EC 3.1.3.25). Catalysed by myo-inositol-1(or 4)-monophosphatase: DVJ83_06075.
- Phytic acid => D-myo-Inositol 1,2,4,5,6-pentakisphosphate. Phytic acid + H2O <=> D-myo-Inositol 1,2,4,5,6-pentakisphosphate + Orthophosphate (R03371, EC 3.1.3.8). Catalysed by 3-phytase: DVJ83_13825.
